# Efferocytosis - Ensifer canadensis
KEGG pathway ecaa04148
Organism: Ensifer canadensis (Prokaryotes > Bacteria > Alphaproteobacteria > Ensifer)
Genes are placed on KEGG's reference pathway by orthology. The organism may not use every step.
Class: Cellular Processes > Transport and catabolism

[Genes]
  rocF (J3R84_16265): arginase [K01476; EC 3.5.3.1]
  odc2 (J3R84_15485): ornithine/lysine decarboxylase [K01581; EC 4.1.1.17]
  petA (J3R84_07980): ubiquinol-cytochrome c reductase iron-sulfur subunit [K00411; EC 7.1.1.8]
